UDP-alpha-D-glucuronate biosynthesis in Nocardioides scoriae

Class: Nucleotide-sugar biosynthesis. Proteins placed by automatic annotation (unreviewed entries).

Sub-pathway: UDP-alpha-D-glucuronate from UDP-alpha-D-glucose
Step 1 of 1: UDP-glucose 6-dehydrogenase (EC 1.1.1.22). Genes: SAMN04488570_3337 (A0A1H1X371)
  UDP-alpha-D-glucose + 2 NAD(+) + H2O = UDP-alpha-D-glucuronate + 2 NADH + 3 H(+) [RHEA:23596]
